Organism: Sclerotinia sclerotiorum 1980 UF-70. Proteins placed by automatic annotation (unreviewed entries).

Sub-pathway: dUMP from dCTP (dUTP route)
Step 2 of 2: dUTP diphosphatase (EC 3.6.1.23). Genes: SS1G_12684 (A7F509)
  dUTP + H2O = dUMP + diphosphate + H(+) [RHEA:10248]

Pathway: dUMP biosynthesis (pyrimidine metabolism) in Sclerotinia sclerotiorum 1980 UF-70.
